Pathway: One carbon pool by folate - Corynebacterium pseudogenitalium
KEGG pathway cpsl00670
Organism: Corynebacterium pseudogenitalium (Prokaryotes > Bacteria > Actinomycetota > Corynebacterium)
Genes are placed on KEGG's reference pathway by orthology. The organism may not use every step.
Only part of this genome's gene assignments is listed here.
Class: Metabolism > Metabolism of cofactors and vitamins

## Reactions
* L-Methionine => S-Adenosyl-L-methionine. Orthophosphate + Diphosphate + S-Adenosyl-L-methionine <=> ATP + L-Methionine + H2O (R00177, EC 2.5.1.6). Catalysed by S-adenosylmethionine synthetase: metK (KBP54_06195).
* Tetrahydrofolate <=> 5,10-Methylenetetrahydrofolate. [Protein]-S8-aminomethyldihydrolipoyllysine + Tetrahydrofolate <=> Dihydrolipoylprotein + 5,10-Methylenetetrahydrofolate + Ammonia (R04125, EC 2.1.2.10). Catalysed by glycine cleavage system T protein (aminomethyltransferase): gcvT (KBP54_07635).
* 5,10-Methylenetetrahydrofolate <=> Tetrahydrofolate. 5,10-Methylenetetrahydrofolate + dUMP + NADPH + H+ <=> Tetrahydrofolate + dTMP + NADP+ (R06613, EC 2.1.1.148). Catalysed by thymidylate synthase (FAD): thyX (KBP54_06820).
* 5,10-Methenyltetrahydrofolate => Folinic acid. Folinic acid <=> 5,10-Methenyltetrahydrofolate + H2O (R02300, EC 2.1.2.10). Catalysed by glycine cleavage system T protein (aminomethyltransferase): gcvT.
* 5,10-Methenyltetrahydrofolate => Tetrahydrofolate. 5'-Phosphoribosylglycinamide + 5,10-Methenyltetrahydrofolate + H2O <=> 5'-Phosphoribosyl-N-formylglycinamide + Tetrahydrofolate (R04326, EC 2.1.2.2). Catalysed by phosphoribosylglycinamide formyltransferase 1: purN (KBP54_03600).
* 10-Formyltetrahydrofolate <=> Tetrahydrofolate. 10-Formyltetrahydrofolate + 5'-Phosphoribosylglycinamide <=> Tetrahydrofolate + 5'-Phosphoribosyl-N-formylglycinamide (R04325, EC 2.1.2.2). Catalysed by phosphoribosylglycinamide formyltransferase 1: purN.
* 10-Formyltetrahydrofolate <=> Tetrahydrofolate. 10-Formyltetrahydrofolate + 1-(5'-Phosphoribosyl)-5-amino-4-imidazolecarboxamide <=> Tetrahydrofolate + 1-(5'-Phosphoribosyl)-5-formamido-4-imidazolecarboxamide (R04560, EC 2.1.2.3). Catalysed by phosphoribosylaminoimidazolecarboxamide formyltransferase / IMP cyclohydrolase: purH (KBP54_03605).

## Other genes on the map
* gcvP (KBP54_07630): glycine cleavage system P protein (glycine dehydrogenase) [K00281; EC 1.4.4.2]
* lpdA (KBP54_01110): dihydrolipoyl dehydrogenase [K00382; EC 1.8.1.4]
* gcvH (KBP54_07640): glycine cleavage system H protein [K02437]

## Modules complete in this genome
* Glycine cleavage system (M00621)
